Organism: Arabidopsis lyrata

Inferred computationally, by protein orthology, from the curated rice pathway; names of forms and residue numbers follow that pathway's proteins.

Steps:

Step 1. pyruvate + CoA-SH + NAD+ => acetyl-CoA + CO2 + NADH + H+
PYR + CoA-SH + NAD+ => Ac-CoA + CO2 + NADH + H+
Location: mitochondrial matrix
Catalyst: PDH complex, obsolete pyruvate dehydrogenase activity
Where:
  PYR = pyruvate
  CoA-SH = coenzyme A(4-)
  Ac-CoA = acetyl-CoA(4-)
  PDH complex = complex of 12 LPD E3:FAD complex, 20 PDH E1 heterotetramer, 20 PDH E2 trimer
  LPD E3:FAD complex = complex of FAD, Homologues of LPDE3-1 (LOC_OS01G22520.1)
  Homologues of LPDE3-1 (LOC_OS01G22520.1) = any of LPDE3-1 (LOC_OS01G22520.1) (fgenesh2_kg.1__3892__AT1G48030.2), LPDE3-1 (LOC_OS01G22520.1) (LOC9321261)
  PDH E1 heterotetramer = complex of 2 Ghost homologue of PDHE1A, 2 Ghost homologue of PDHE1B, 2 FAD
  PDH E2 trimer = complex of 3 Ghost homologue of PDHE2
Leads on, in another pathway, to: oxaloacetate + acetyl-CoA + H2O => citrate + CoA-SH

Members (2): LOC9321261, fgenesh2_kg.1__3892__AT1G48030.2

These steps make up the pathway: Mitochondrial pyruvate metabolism
Plant Reactome R-ALY-1119351; GO: pyruvate catabolic process (GO:0042867)

Part of: Generation of precursor metabolites and energy